One subsystem of ecHumanGEM (ecModels, model), a genome-scale metabolic model of Homo sapiens: 438 reactions and 63 genes (part 2 of 2).

261. (No1)
   5.0875e-08 prot_P36537 [cytosol] + pmet_HMR_2462 [endoplasmic reticulum] → 9-hydroxy-10-O-D-glucuronoside-(12Z)-octadecenoate [endoplasmic reticulum] + H+ [endoplasmic reticulum] + UDP [endoplasmic reticulum]
   Genes: UGT2B10

262. (No2)
   5.0875e-08 prot_Q6UWM9 [cytosol] + pmet_HMR_2462 [endoplasmic reticulum] → 9-hydroxy-10-O-D-glucuronoside-(12Z)-octadecenoate [endoplasmic reticulum] + H+ [endoplasmic reticulum] + UDP [endoplasmic reticulum]
   Genes: UGT2A3

263. (No3)
   5.0875e-08 prot_Q9BY64 [cytosol] + pmet_HMR_2462 [endoplasmic reticulum] → 9-hydroxy-10-O-D-glucuronoside-(12Z)-octadecenoate [endoplasmic reticulum] + H+ [endoplasmic reticulum] + UDP [endoplasmic reticulum]
   Genes: UGT2B28

264. (No4)
   5.0875e-08 prot_Q6NUS8 [cytosol] + pmet_HMR_2462 [endoplasmic reticulum] → 9-hydroxy-10-O-D-glucuronoside-(12Z)-octadecenoate [endoplasmic reticulum] + H+ [endoplasmic reticulum] + UDP [endoplasmic reticulum]
   Genes: UGT3A1

265. (No5)
   5.0875e-08 prot_P06133 [cytosol] + pmet_HMR_2462 [endoplasmic reticulum] → 9-hydroxy-10-O-D-glucuronoside-(12Z)-octadecenoate [endoplasmic reticulum] + H+ [endoplasmic reticulum] + UDP [endoplasmic reticulum]
   Genes: UGT2B4

266. (No6)
   5.0875e-08 prot_P19224 [cytosol] + pmet_HMR_2462 [endoplasmic reticulum] → 9-hydroxy-10-O-D-glucuronoside-(12Z)-octadecenoate [endoplasmic reticulum] + H+ [endoplasmic reticulum] + UDP [endoplasmic reticulum]
   Genes: UGT1A6

267. (No7)
   5.0875e-08 prot_Q3SY77 [cytosol] + pmet_HMR_2462 [endoplasmic reticulum] → 9-hydroxy-10-O-D-glucuronoside-(12Z)-octadecenoate [endoplasmic reticulum] + H+ [endoplasmic reticulum] + UDP [endoplasmic reticulum]
   Genes: UGT3A2

268. (No8)
   5.0875e-08 prot_P16662 [cytosol] + pmet_HMR_2462 [endoplasmic reticulum] → 9-hydroxy-10-O-D-glucuronoside-(12Z)-octadecenoate [endoplasmic reticulum] + H+ [endoplasmic reticulum] + UDP [endoplasmic reticulum]
   Genes: UGT2B7

269. (No9)
   5.0875e-08 prot_Q9Y4X1 [cytosol] + pmet_HMR_2462 [endoplasmic reticulum] → 9-hydroxy-10-O-D-glucuronoside-(12Z)-octadecenoate [endoplasmic reticulum] + H+ [endoplasmic reticulum] + UDP [endoplasmic reticulum]
   Genes: UGT2A1

270. (No10)
   5.0875e-08 prot_P54855 [cytosol] + pmet_HMR_2462 [endoplasmic reticulum] → 9-hydroxy-10-O-D-glucuronoside-(12Z)-octadecenoate [endoplasmic reticulum] + H+ [endoplasmic reticulum] + UDP [endoplasmic reticulum]
   Genes: UGT2B15

271. (No11)
   5.0875e-08 prot_O75795 [cytosol] + pmet_HMR_2462 [endoplasmic reticulum] → 9-hydroxy-10-O-D-glucuronoside-(12Z)-octadecenoate [endoplasmic reticulum] + H+ [endoplasmic reticulum] + UDP [endoplasmic reticulum]
   Genes: UGT2B17

272. (No12)
   5.0875e-08 prot_O75310 [cytosol] + pmet_HMR_2462 [endoplasmic reticulum] → 9-hydroxy-10-O-D-glucuronoside-(12Z)-octadecenoate [endoplasmic reticulum] + H+ [endoplasmic reticulum] + UDP [endoplasmic reticulum]
   Genes: UGT2B11

273. (No13)
   5.0875e-08 prot_P35504 [cytosol] + pmet_HMR_2462 [endoplasmic reticulum] → 9-hydroxy-10-O-D-glucuronoside-(12Z)-octadecenoate [endoplasmic reticulum] + H+ [endoplasmic reticulum] + UDP [endoplasmic reticulum]
   Genes: UGT1A5

274. (No14)
   5.0875e-08 prot_O60656 [cytosol] + pmet_HMR_2462 [endoplasmic reticulum] → 9-hydroxy-10-O-D-glucuronoside-(12Z)-octadecenoate [endoplasmic reticulum] + H+ [endoplasmic reticulum] + UDP [endoplasmic reticulum]
   Genes: UGT1A9

275. (No15)
   5.0875e-08 prot_P22309 [cytosol] + pmet_HMR_2462 [endoplasmic reticulum] → 9-hydroxy-10-O-D-glucuronoside-(12Z)-octadecenoate [endoplasmic reticulum] + H+ [endoplasmic reticulum] + UDP [endoplasmic reticulum]
   Genes: UGT1A1

276. (No16)
   5.0875e-08 prot_Q9HAW9 [cytosol] + pmet_HMR_2462 [endoplasmic reticulum] → 9-hydroxy-10-O-D-glucuronoside-(12Z)-octadecenoate [endoplasmic reticulum] + H+ [endoplasmic reticulum] + UDP [endoplasmic reticulum]
   Genes: ENSG00000242366

277. (No17)
   5.0875e-08 prot_Q9HAW8 [cytosol] + pmet_HMR_2462 [endoplasmic reticulum] → 9-hydroxy-10-O-D-glucuronoside-(12Z)-octadecenoate [endoplasmic reticulum] + H+ [endoplasmic reticulum] + UDP [endoplasmic reticulum]
   Genes: UGT1A10

278. (No18)
   5.0875e-08 prot_P35503 [cytosol] + pmet_HMR_2462 [endoplasmic reticulum] → 9-hydroxy-10-O-D-glucuronoside-(12Z)-octadecenoate [endoplasmic reticulum] + H+ [endoplasmic reticulum] + UDP [endoplasmic reticulum]
   Genes: UGT1A3

279. (No19)
   5.0875e-08 prot_Q9HAW7 [cytosol] + pmet_HMR_2462 [endoplasmic reticulum] → 9-hydroxy-10-O-D-glucuronoside-(12Z)-octadecenoate [endoplasmic reticulum] + H+ [endoplasmic reticulum] + UDP [endoplasmic reticulum]
   Genes: UGT1A7

280. (No20)
   5.0875e-08 prot_P22310 [cytosol] + pmet_HMR_2462 [endoplasmic reticulum] → 9-hydroxy-10-O-D-glucuronoside-(12Z)-octadecenoate [endoplasmic reticulum] + H+ [endoplasmic reticulum] + UDP [endoplasmic reticulum]
   Genes: UGT1A4

281. (arm)
   9,10-hydroxyoctadec-12(Z)-enoate + UDP-glucuronate → pmet_HMR_2464  (endoplasmic reticulum)
   Genes: UGT2B10 or UGT2A3 or UGT2B28 or UGT3A1 or UGT2B4 or UGT1A6 or UGT3A2 or UGT2B7 or UGT2A1 or UGT2B15 or UGT2B17 or UGT2B11 or UGT1A5 or UGT1A9 or UGT1A1 or ENSG00000242366 or UGT1A10 or UGT1A3 or UGT1A7 or UGT1A4

282. (No1)
   5.0875e-08 prot_P36537 [cytosol] + pmet_HMR_2464 [endoplasmic reticulum] → 10-hydroxy-octadec-(12Z)-enoate-9-beta-D-glucuronide [endoplasmic reticulum] + H+ [endoplasmic reticulum] + UDP [endoplasmic reticulum]
   Genes: UGT2B10

283. (No2)
   5.0875e-08 prot_Q6UWM9 [cytosol] + pmet_HMR_2464 [endoplasmic reticulum] → 10-hydroxy-octadec-(12Z)-enoate-9-beta-D-glucuronide [endoplasmic reticulum] + H+ [endoplasmic reticulum] + UDP [endoplasmic reticulum]
   Genes: UGT2A3

284. (No3)
   5.0875e-08 prot_Q9BY64 [cytosol] + pmet_HMR_2464 [endoplasmic reticulum] → 10-hydroxy-octadec-(12Z)-enoate-9-beta-D-glucuronide [endoplasmic reticulum] + H+ [endoplasmic reticulum] + UDP [endoplasmic reticulum]
   Genes: UGT2B28

285. (No4)
   5.0875e-08 prot_Q6NUS8 [cytosol] + pmet_HMR_2464 [endoplasmic reticulum] → 10-hydroxy-octadec-(12Z)-enoate-9-beta-D-glucuronide [endoplasmic reticulum] + H+ [endoplasmic reticulum] + UDP [endoplasmic reticulum]
   Genes: UGT3A1

286. (No5)
   5.0875e-08 prot_P06133 [cytosol] + pmet_HMR_2464 [endoplasmic reticulum] → 10-hydroxy-octadec-(12Z)-enoate-9-beta-D-glucuronide [endoplasmic reticulum] + H+ [endoplasmic reticulum] + UDP [endoplasmic reticulum]
   Genes: UGT2B4

287. (No6)
   5.0875e-08 prot_P19224 [cytosol] + pmet_HMR_2464 [endoplasmic reticulum] → 10-hydroxy-octadec-(12Z)-enoate-9-beta-D-glucuronide [endoplasmic reticulum] + H+ [endoplasmic reticulum] + UDP [endoplasmic reticulum]
   Genes: UGT1A6

288. (No7)
   5.0875e-08 prot_Q3SY77 [cytosol] + pmet_HMR_2464 [endoplasmic reticulum] → 10-hydroxy-octadec-(12Z)-enoate-9-beta-D-glucuronide [endoplasmic reticulum] + H+ [endoplasmic reticulum] + UDP [endoplasmic reticulum]
   Genes: UGT3A2

289. (No8)
   5.0875e-08 prot_P16662 [cytosol] + pmet_HMR_2464 [endoplasmic reticulum] → 10-hydroxy-octadec-(12Z)-enoate-9-beta-D-glucuronide [endoplasmic reticulum] + H+ [endoplasmic reticulum] + UDP [endoplasmic reticulum]
   Genes: UGT2B7

290. (No9)
   5.0875e-08 prot_Q9Y4X1 [cytosol] + pmet_HMR_2464 [endoplasmic reticulum] → 10-hydroxy-octadec-(12Z)-enoate-9-beta-D-glucuronide [endoplasmic reticulum] + H+ [endoplasmic reticulum] + UDP [endoplasmic reticulum]
   Genes: UGT2A1

291. (No10)
   5.0875e-08 prot_P54855 [cytosol] + pmet_HMR_2464 [endoplasmic reticulum] → 10-hydroxy-octadec-(12Z)-enoate-9-beta-D-glucuronide [endoplasmic reticulum] + H+ [endoplasmic reticulum] + UDP [endoplasmic reticulum]
   Genes: UGT2B15

292. (No11)
   5.0875e-08 prot_O75795 [cytosol] + pmet_HMR_2464 [endoplasmic reticulum] → 10-hydroxy-octadec-(12Z)-enoate-9-beta-D-glucuronide [endoplasmic reticulum] + H+ [endoplasmic reticulum] + UDP [endoplasmic reticulum]
   Genes: UGT2B17

293. (No12)
   5.0875e-08 prot_O75310 [cytosol] + pmet_HMR_2464 [endoplasmic reticulum] → 10-hydroxy-octadec-(12Z)-enoate-9-beta-D-glucuronide [endoplasmic reticulum] + H+ [endoplasmic reticulum] + UDP [endoplasmic reticulum]
   Genes: UGT2B11

294. (No13)
   5.0875e-08 prot_P35504 [cytosol] + pmet_HMR_2464 [endoplasmic reticulum] → 10-hydroxy-octadec-(12Z)-enoate-9-beta-D-glucuronide [endoplasmic reticulum] + H+ [endoplasmic reticulum] + UDP [endoplasmic reticulum]
   Genes: UGT1A5

295. (No14)
   5.0875e-08 prot_O60656 [cytosol] + pmet_HMR_2464 [endoplasmic reticulum] → 10-hydroxy-octadec-(12Z)-enoate-9-beta-D-glucuronide [endoplasmic reticulum] + H+ [endoplasmic reticulum] + UDP [endoplasmic reticulum]
   Genes: UGT1A9

296. (No15)
   5.0875e-08 prot_P22309 [cytosol] + pmet_HMR_2464 [endoplasmic reticulum] → 10-hydroxy-octadec-(12Z)-enoate-9-beta-D-glucuronide [endoplasmic reticulum] + H+ [endoplasmic reticulum] + UDP [endoplasmic reticulum]
   Genes: UGT1A1

297. (No16)
   5.0875e-08 prot_Q9HAW9 [cytosol] + pmet_HMR_2464 [endoplasmic reticulum] → 10-hydroxy-octadec-(12Z)-enoate-9-beta-D-glucuronide [endoplasmic reticulum] + H+ [endoplasmic reticulum] + UDP [endoplasmic reticulum]
   Genes: ENSG00000242366

298. (No17)
   5.0875e-08 prot_Q9HAW8 [cytosol] + pmet_HMR_2464 [endoplasmic reticulum] → 10-hydroxy-octadec-(12Z)-enoate-9-beta-D-glucuronide [endoplasmic reticulum] + H+ [endoplasmic reticulum] + UDP [endoplasmic reticulum]
   Genes: UGT1A10

299. (No18)
   5.0875e-08 prot_P35503 [cytosol] + pmet_HMR_2464 [endoplasmic reticulum] → 10-hydroxy-octadec-(12Z)-enoate-9-beta-D-glucuronide [endoplasmic reticulum] + H+ [endoplasmic reticulum] + UDP [endoplasmic reticulum]
   Genes: UGT1A3

300. (No19)
   5.0875e-08 prot_Q9HAW7 [cytosol] + pmet_HMR_2464 [endoplasmic reticulum] → 10-hydroxy-octadec-(12Z)-enoate-9-beta-D-glucuronide [endoplasmic reticulum] + H+ [endoplasmic reticulum] + UDP [endoplasmic reticulum]
   Genes: UGT1A7

301. (No20)
   5.0875e-08 prot_P22310 [cytosol] + pmet_HMR_2464 [endoplasmic reticulum] → 10-hydroxy-octadec-(12Z)-enoate-9-beta-D-glucuronide [endoplasmic reticulum] + H+ [endoplasmic reticulum] + UDP [endoplasmic reticulum]
   Genes: UGT1A4

302. (reversible) (arm)
   9,10-hydroxyoctadec-12(Z)-enoate → pmet_HMR_2460_REV  (endoplasmic reticulum)
   Genes: EPHX2 or EPHX1

303. (reversible) (No1)
   5.5556e-05 prot_P34913 [cytosol] + pmet_HMR_2460_REV [endoplasmic reticulum] → 9(10)-EpOME [endoplasmic reticulum] + H2O [endoplasmic reticulum]
   Genes: EPHX2

304. (reversible) (No2)
   5.2411e-06 prot_P07099 [cytosol] + pmet_HMR_2460_REV [endoplasmic reticulum] → 9(10)-EpOME [endoplasmic reticulum] + H2O [endoplasmic reticulum]
   Genes: EPHX1

305. (No2)
   5.2411e-06 prot_P07099 [cytosol] + pmet_HMR_2460 [endoplasmic reticulum] → 9,10-hydroxyoctadec-12(Z)-enoate [endoplasmic reticulum]
   Genes: EPHX1

306. (No2)
   0.00010808 prot_P10635 [cytosol] + pmet_HMR_2456 [endoplasmic reticulum] → 9(10)-EpOME [endoplasmic reticulum] + H2O [endoplasmic reticulum] + NADP+ [endoplasmic reticulum]
   Genes: CYP2D6

307. (No3)
   0.00010808 prot_P20815 [cytosol] + pmet_HMR_2456 [endoplasmic reticulum] → 9(10)-EpOME [endoplasmic reticulum] + H2O [endoplasmic reticulum] + NADP+ [endoplasmic reticulum]
   Genes: CYP3A5

308. (No4)
   0.00010808 prot_P33260 [cytosol] + pmet_HMR_2456 [endoplasmic reticulum] → 9(10)-EpOME [endoplasmic reticulum] + H2O [endoplasmic reticulum] + NADP+ [endoplasmic reticulum]
   Genes: CYP2C18

309. (No5)
   1.177e-05 prot_P05181 [cytosol] + pmet_HMR_2456 [endoplasmic reticulum] → 9(10)-EpOME [endoplasmic reticulum] + H2O [endoplasmic reticulum] + NADP+ [endoplasmic reticulum]
   Genes: CYP2E1

310. (No6)
   0.00010808 prot_P51589 [cytosol] + pmet_HMR_2456 [endoplasmic reticulum] → 9(10)-EpOME [endoplasmic reticulum] + H2O [endoplasmic reticulum] + NADP+ [endoplasmic reticulum]
   Genes: CYP2J2

311. (No7)
   0.00010808 prot_P11511 [cytosol] + pmet_HMR_2456 [endoplasmic reticulum] → 9(10)-EpOME [endoplasmic reticulum] + H2O [endoplasmic reticulum] + NADP+ [endoplasmic reticulum]
   Genes: CYP19A1

312. (No8)
   0.00010808 prot_Q16678 [cytosol] + pmet_HMR_2456 [endoplasmic reticulum] → 9(10)-EpOME [endoplasmic reticulum] + H2O [endoplasmic reticulum] + NADP+ [endoplasmic reticulum]
   Genes: CYP1B1

313. (No9)
   1.177e-05 prot_P11712 [cytosol] + pmet_HMR_2456 [endoplasmic reticulum] → 9(10)-EpOME [endoplasmic reticulum] + H2O [endoplasmic reticulum] + NADP+ [endoplasmic reticulum]
   Genes: CYP2C9

314. (No10)
   0.00010808 prot_P10632 [cytosol] + pmet_HMR_2456 [endoplasmic reticulum] → 9(10)-EpOME [endoplasmic reticulum] + H2O [endoplasmic reticulum] + NADP+ [endoplasmic reticulum]
   Genes: CYP2C8

315. (No11)
   0.00010808 prot_P04798 [cytosol] + pmet_HMR_2456 [endoplasmic reticulum] → 9(10)-EpOME [endoplasmic reticulum] + H2O [endoplasmic reticulum] + NADP+ [endoplasmic reticulum]
   Genes: CYP1A1

316. (No12)
   0.00010808 prot_P05177 [cytosol] + pmet_HMR_2456 [endoplasmic reticulum] → 9(10)-EpOME [endoplasmic reticulum] + H2O [endoplasmic reticulum] + NADP+ [endoplasmic reticulum]
   Genes: CYP1A2

317. (No13)
   0.00010808 prot_P13584 [cytosol] + pmet_HMR_2456 [endoplasmic reticulum] → 9(10)-EpOME [endoplasmic reticulum] + H2O [endoplasmic reticulum] + NADP+ [endoplasmic reticulum]
   Genes: CYP4B1

318. (No14)
   0.00010808 prot_Q7Z449 [cytosol] + pmet_HMR_2456 [endoplasmic reticulum] → 9(10)-EpOME [endoplasmic reticulum] + H2O [endoplasmic reticulum] + NADP+ [endoplasmic reticulum]
   Genes: CYP2U1

319. (No15)
   0.0022222 prot_P08684 [cytosol] + pmet_HMR_2456 [endoplasmic reticulum] → 9(10)-EpOME [endoplasmic reticulum] + H2O [endoplasmic reticulum] + NADP+ [endoplasmic reticulum]
   Genes: CYP3A4

320. (No16)
   0.00010808 prot_P24462 [cytosol] + pmet_HMR_2456 [endoplasmic reticulum] → 9(10)-EpOME [endoplasmic reticulum] + H2O [endoplasmic reticulum] + NADP+ [endoplasmic reticulum]
   Genes: CYP3A7

321. (No17)
   1.177e-05 prot_P33261 [cytosol] + pmet_HMR_2456 [endoplasmic reticulum] → 9(10)-EpOME [endoplasmic reticulum] + H2O [endoplasmic reticulum] + NADP+ [endoplasmic reticulum]
   Genes: CYP2C19

322. (No18)
   0.00010808 prot_Q96SQ9 [cytosol] + pmet_HMR_2456 [endoplasmic reticulum] → 9(10)-EpOME [endoplasmic reticulum] + H2O [endoplasmic reticulum] + NADP+ [endoplasmic reticulum]
   Genes: CYP2S1

323. (No19)
   0.0006065 prot_Q9HBI6 [cytosol] + pmet_HMR_2456 [endoplasmic reticulum] → 9(10)-EpOME [endoplasmic reticulum] + H2O [endoplasmic reticulum] + NADP+ [endoplasmic reticulum]
   Genes: CYP4F11

324. (No20)
   0.00010808 prot_Q86W10 [cytosol] + pmet_HMR_2456 [endoplasmic reticulum] → 9(10)-EpOME [endoplasmic reticulum] + H2O [endoplasmic reticulum] + NADP+ [endoplasmic reticulum]
   Genes: CYP4Z1

325. (No21)
   0.00010808 prot_Q9HCS2 [cytosol] + pmet_HMR_2456 [endoplasmic reticulum] → 9(10)-EpOME [endoplasmic reticulum] + H2O [endoplasmic reticulum] + NADP+ [endoplasmic reticulum]
   Genes: CYP4F12

326. (No22)
   0.00010808 prot_Q8N118 [cytosol] + pmet_HMR_2456 [endoplasmic reticulum] → 9(10)-EpOME [endoplasmic reticulum] + H2O [endoplasmic reticulum] + NADP+ [endoplasmic reticulum]
   Genes: CYP4X1

327. (No23)
   0.00010808 prot_P98187 [cytosol] + pmet_HMR_2456 [endoplasmic reticulum] → 9(10)-EpOME [endoplasmic reticulum] + H2O [endoplasmic reticulum] + NADP+ [endoplasmic reticulum]
   Genes: CYP4F8

328. (No24)
   1.177e-05 prot_P20813 [cytosol] + pmet_HMR_2456 [endoplasmic reticulum] → 9(10)-EpOME [endoplasmic reticulum] + H2O [endoplasmic reticulum] + NADP+ [endoplasmic reticulum]
   Genes: CYP2B6

329. (No25)
   0.00010808 prot_P24903 [cytosol] + pmet_HMR_2456 [endoplasmic reticulum] → 9(10)-EpOME [endoplasmic reticulum] + H2O [endoplasmic reticulum] + NADP+ [endoplasmic reticulum]
   Genes: CYP2F1

330. (No26)
   0.00010808 prot_Q16696 [cytosol] + pmet_HMR_2456 [endoplasmic reticulum] → 9(10)-EpOME [endoplasmic reticulum] + H2O [endoplasmic reticulum] + NADP+ [endoplasmic reticulum]
   Genes: CYP2A13

331. (No27)
   0.00010808 prot_P20853 [cytosol] + pmet_HMR_2456 [endoplasmic reticulum] → 9(10)-EpOME [endoplasmic reticulum] + H2O [endoplasmic reticulum] + NADP+ [endoplasmic reticulum]
   Genes: CYP2A7

332. (No28)
   1.177e-05 prot_P11509 [cytosol] + pmet_HMR_2456 [endoplasmic reticulum] → 9(10)-EpOME [endoplasmic reticulum] + H2O [endoplasmic reticulum] + NADP+ [endoplasmic reticulum]
   Genes: CYP2A6

333. (arm)
   H+ + linoleate + NADPH + O2 → pmet_HMR_2457  (cytosol)
   Genes: CYP3A43 or CYP2D6 or CYP3A5 or CYP2C18 or CYP2E1 or CYP2J2 or CYP19A1 or CYP1B1 or CYP2C9 or CYP2C8 or CYP1A1 or CYP1A2 or CYP4B1 or CYP2U1 or CYP3A4 or CYP3A7 or CYP2C19 or CYP2S1 or CYP4F11 or CYP4Z1 or CYP4F12 or CYP4X1 or CYP4F8 or CYP2B6 or CYP2F1 or CYP2A13 or CYP2A7 or CYP2A6

334. (No1)
   0.00010808 prot_Q9HB55 + pmet_HMR_2457 → 12(13)-EpOME + H2O + NADP+  (cytosol)
   Genes: CYP3A43

335. (No2)
   0.00010808 prot_P10635 + pmet_HMR_2457 → 12(13)-EpOME + H2O + NADP+  (cytosol)
   Genes: CYP2D6

336. (No3)
   0.00010808 prot_P20815 + pmet_HMR_2457 → 12(13)-EpOME + H2O + NADP+  (cytosol)
   Genes: CYP3A5

337. (No4)
   0.00010808 prot_P33260 + pmet_HMR_2457 → 12(13)-EpOME + H2O + NADP+  (cytosol)
   Genes: CYP2C18

338. (No5)
   1.177e-05 prot_P05181 + pmet_HMR_2457 → 12(13)-EpOME + H2O + NADP+  (cytosol)
   Genes: CYP2E1

339. (No6)
   0.00010808 prot_P51589 + pmet_HMR_2457 → 12(13)-EpOME + H2O + NADP+  (cytosol)
   Genes: CYP2J2

340. (No7)
   0.00010808 prot_P11511 + pmet_HMR_2457 → 12(13)-EpOME + H2O + NADP+  (cytosol)
   Genes: CYP19A1

341. (No8)
   0.00010808 prot_Q16678 + pmet_HMR_2457 → 12(13)-EpOME + H2O + NADP+  (cytosol)
   Genes: CYP1B1

342. (No9)
   1.177e-05 prot_P11712 + pmet_HMR_2457 → 12(13)-EpOME + H2O + NADP+  (cytosol)
   Genes: CYP2C9

343. (No10)
   0.00010808 prot_P10632 + pmet_HMR_2457 → 12(13)-EpOME + H2O + NADP+  (cytosol)
   Genes: CYP2C8

344. (No11)
   0.00010808 prot_P04798 + pmet_HMR_2457 → 12(13)-EpOME + H2O + NADP+  (cytosol)
   Genes: CYP1A1

345. (No12)
   0.00010808 prot_P05177 + pmet_HMR_2457 → 12(13)-EpOME + H2O + NADP+  (cytosol)
   Genes: CYP1A2

346. (No13)
   0.00010808 prot_P13584 + pmet_HMR_2457 → 12(13)-EpOME + H2O + NADP+  (cytosol)
   Genes: CYP4B1

347. (No14)
   0.00010808 prot_Q7Z449 + pmet_HMR_2457 → 12(13)-EpOME + H2O + NADP+  (cytosol)
   Genes: CYP2U1

348. (No15)
   0.0022222 prot_P08684 + pmet_HMR_2457 → 12(13)-EpOME + H2O + NADP+  (cytosol)
   Genes: CYP3A4

349. (No16)
   0.00010808 prot_P24462 + pmet_HMR_2457 → 12(13)-EpOME + H2O + NADP+  (cytosol)
   Genes: CYP3A7

350. (No17)
   1.177e-05 prot_P33261 + pmet_HMR_2457 → 12(13)-EpOME + H2O + NADP+  (cytosol)
   Genes: CYP2C19

351. (No18)
   0.00010808 prot_Q96SQ9 + pmet_HMR_2457 → 12(13)-EpOME + H2O + NADP+  (cytosol)
   Genes: CYP2S1

352. (No19)
   0.0006065 prot_Q9HBI6 + pmet_HMR_2457 → 12(13)-EpOME + H2O + NADP+  (cytosol)
   Genes: CYP4F11

353. (No20)
   0.00010808 prot_Q86W10 + pmet_HMR_2457 → 12(13)-EpOME + H2O + NADP+  (cytosol)
   Genes: CYP4Z1

354. (No21)
   0.00010808 prot_Q9HCS2 + pmet_HMR_2457 → 12(13)-EpOME + H2O + NADP+  (cytosol)
   Genes: CYP4F12

355. (No22)
   0.00010808 prot_Q8N118 + pmet_HMR_2457 → 12(13)-EpOME + H2O + NADP+  (cytosol)
   Genes: CYP4X1

356. (No23)
   0.00010808 prot_P98187 + pmet_HMR_2457 → 12(13)-EpOME + H2O + NADP+  (cytosol)
   Genes: CYP4F8

357. (No24)
   1.177e-05 prot_P20813 + pmet_HMR_2457 → 12(13)-EpOME + H2O + NADP+  (cytosol)
   Genes: CYP2B6

358. (No25)
   0.00010808 prot_P24903 + pmet_HMR_2457 → 12(13)-EpOME + H2O + NADP+  (cytosol)
   Genes: CYP2F1

359. (No26)
   0.00010808 prot_Q16696 + pmet_HMR_2457 → 12(13)-EpOME + H2O + NADP+  (cytosol)
   Genes: CYP2A13

360. (No27)
   0.00010808 prot_P20853 + pmet_HMR_2457 → 12(13)-EpOME + H2O + NADP+  (cytosol)
   Genes: CYP2A7

361. (No28)
   1.177e-05 prot_P11509 + pmet_HMR_2457 → 12(13)-EpOME + H2O + NADP+  (cytosol)
   Genes: CYP2A6

362. (arm)
   H+ + linoleate + NADPH + O2 → pmet_HMR_2458  (endoplasmic reticulum)
   Genes: CYP3A43 or CYP2D6 or CYP3A5 or CYP2C18 or CYP2E1 or CYP2J2 or CYP19A1 or CYP1B1 or CYP2C9 or CYP2C8 or CYP1A1 or CYP1A2 or CYP4B1 or CYP2U1 or CYP3A4 or CYP3A7 or CYP2C19 or CYP2S1 or CYP4F11 or CYP4Z1 or CYP4F12 or CYP4X1 or CYP4F8 or CYP2B6 or CYP2F1 or CYP2A13 or CYP2A7 or CYP2A6

363. (No1)
   0.00010808 prot_Q9HB55 [cytosol] + pmet_HMR_2458 [endoplasmic reticulum] → 12(13)-EpOME [endoplasmic reticulum] + H2O [endoplasmic reticulum] + NADP+ [endoplasmic reticulum]
   Genes: CYP3A43

364. (arm)
   12(13)-EpOME + H2O → pmet_HMR_2466  (endoplasmic reticulum)
   Genes: EPHX2 or EPHX1

365. (No1)
   5.5556e-05 prot_P34913 [cytosol] + pmet_HMR_2466 [endoplasmic reticulum] → 12,13-hydroxyoctadec-9(z)-enoate [endoplasmic reticulum]
   Genes: EPHX2

366. (arm)
   12,13-hydroxyoctadec-9(z)-enoate + UDP-glucuronate → pmet_HMR_2468  (endoplasmic reticulum)
   Genes: UGT2B10 or UGT2A3 or UGT2B28 or UGT3A1 or UGT2B4 or UGT1A6 or UGT3A2 or UGT2B7 or UGT2A1 or UGT2B15 or UGT2B17 or UGT2B11 or UGT1A5 or UGT1A9 or UGT1A1 or ENSG00000242366 or UGT1A10 or UGT1A3 or UGT1A7 or UGT1A4

367. (No1)
   5.0875e-08 prot_P36537 [cytosol] + pmet_HMR_2468 [endoplasmic reticulum] → 12-hydroxy-13-O-D-glucuronoside-octadec-(9Z)-enoate [endoplasmic reticulum] + H+ [endoplasmic reticulum] + UDP [endoplasmic reticulum]
   Genes: UGT2B10

368. (No2)
   5.0875e-08 prot_Q6UWM9 [cytosol] + pmet_HMR_2468 [endoplasmic reticulum] → 12-hydroxy-13-O-D-glucuronoside-octadec-(9Z)-enoate [endoplasmic reticulum] + H+ [endoplasmic reticulum] + UDP [endoplasmic reticulum]
   Genes: UGT2A3

369. (No3)
   5.0875e-08 prot_Q9BY64 [cytosol] + pmet_HMR_2468 [endoplasmic reticulum] → 12-hydroxy-13-O-D-glucuronoside-octadec-(9Z)-enoate [endoplasmic reticulum] + H+ [endoplasmic reticulum] + UDP [endoplasmic reticulum]
   Genes: UGT2B28

370. (No4)
   5.0875e-08 prot_Q6NUS8 [cytosol] + pmet_HMR_2468 [endoplasmic reticulum] → 12-hydroxy-13-O-D-glucuronoside-octadec-(9Z)-enoate [endoplasmic reticulum] + H+ [endoplasmic reticulum] + UDP [endoplasmic reticulum]
   Genes: UGT3A1

371. (No5)
   5.0875e-08 prot_P06133 [cytosol] + pmet_HMR_2468 [endoplasmic reticulum] → 12-hydroxy-13-O-D-glucuronoside-octadec-(9Z)-enoate [endoplasmic reticulum] + H+ [endoplasmic reticulum] + UDP [endoplasmic reticulum]
   Genes: UGT2B4

372. (No6)
   5.0875e-08 prot_P19224 [cytosol] + pmet_HMR_2468 [endoplasmic reticulum] → 12-hydroxy-13-O-D-glucuronoside-octadec-(9Z)-enoate [endoplasmic reticulum] + H+ [endoplasmic reticulum] + UDP [endoplasmic reticulum]
   Genes: UGT1A6

373. (No7)
   5.0875e-08 prot_Q3SY77 [cytosol] + pmet_HMR_2468 [endoplasmic reticulum] → 12-hydroxy-13-O-D-glucuronoside-octadec-(9Z)-enoate [endoplasmic reticulum] + H+ [endoplasmic reticulum] + UDP [endoplasmic reticulum]
   Genes: UGT3A2

374. (No8)
   5.0875e-08 prot_P16662 [cytosol] + pmet_HMR_2468 [endoplasmic reticulum] → 12-hydroxy-13-O-D-glucuronoside-octadec-(9Z)-enoate [endoplasmic reticulum] + H+ [endoplasmic reticulum] + UDP [endoplasmic reticulum]
   Genes: UGT2B7

375. (No9)
   5.0875e-08 prot_Q9Y4X1 [cytosol] + pmet_HMR_2468 [endoplasmic reticulum] → 12-hydroxy-13-O-D-glucuronoside-octadec-(9Z)-enoate [endoplasmic reticulum] + H+ [endoplasmic reticulum] + UDP [endoplasmic reticulum]
   Genes: UGT2A1

376. (No10)
   5.0875e-08 prot_P54855 [cytosol] + pmet_HMR_2468 [endoplasmic reticulum] → 12-hydroxy-13-O-D-glucuronoside-octadec-(9Z)-enoate [endoplasmic reticulum] + H+ [endoplasmic reticulum] + UDP [endoplasmic reticulum]
   Genes: UGT2B15

377. (No11)
   5.0875e-08 prot_O75795 [cytosol] + pmet_HMR_2468 [endoplasmic reticulum] → 12-hydroxy-13-O-D-glucuronoside-octadec-(9Z)-enoate [endoplasmic reticulum] + H+ [endoplasmic reticulum] + UDP [endoplasmic reticulum]
   Genes: UGT2B17

378. (No12)
   5.0875e-08 prot_O75310 [cytosol] + pmet_HMR_2468 [endoplasmic reticulum] → 12-hydroxy-13-O-D-glucuronoside-octadec-(9Z)-enoate [endoplasmic reticulum] + H+ [endoplasmic reticulum] + UDP [endoplasmic reticulum]
   Genes: UGT2B11

379. (No13)
   5.0875e-08 prot_P35504 [cytosol] + pmet_HMR_2468 [endoplasmic reticulum] → 12-hydroxy-13-O-D-glucuronoside-octadec-(9Z)-enoate [endoplasmic reticulum] + H+ [endoplasmic reticulum] + UDP [endoplasmic reticulum]
   Genes: UGT1A5

380. (No14)
   5.0875e-08 prot_O60656 [cytosol] + pmet_HMR_2468 [endoplasmic reticulum] → 12-hydroxy-13-O-D-glucuronoside-octadec-(9Z)-enoate [endoplasmic reticulum] + H+ [endoplasmic reticulum] + UDP [endoplasmic reticulum]
   Genes: UGT1A9

381. (No15)
   5.0875e-08 prot_P22309 [cytosol] + pmet_HMR_2468 [endoplasmic reticulum] → 12-hydroxy-13-O-D-glucuronoside-octadec-(9Z)-enoate [endoplasmic reticulum] + H+ [endoplasmic reticulum] + UDP [endoplasmic reticulum]
   Genes: UGT1A1

382. (No16)
   5.0875e-08 prot_Q9HAW9 [cytosol] + pmet_HMR_2468 [endoplasmic reticulum] → 12-hydroxy-13-O-D-glucuronoside-octadec-(9Z)-enoate [endoplasmic reticulum] + H+ [endoplasmic reticulum] + UDP [endoplasmic reticulum]
   Genes: ENSG00000242366

383. (No17)
   5.0875e-08 prot_Q9HAW8 [cytosol] + pmet_HMR_2468 [endoplasmic reticulum] → 12-hydroxy-13-O-D-glucuronoside-octadec-(9Z)-enoate [endoplasmic reticulum] + H+ [endoplasmic reticulum] + UDP [endoplasmic reticulum]
   Genes: UGT1A10

384. (No18)
   5.0875e-08 prot_P35503 [cytosol] + pmet_HMR_2468 [endoplasmic reticulum] → 12-hydroxy-13-O-D-glucuronoside-octadec-(9Z)-enoate [endoplasmic reticulum] + H+ [endoplasmic reticulum] + UDP [endoplasmic reticulum]
   Genes: UGT1A3

385. (No19)
   5.0875e-08 prot_Q9HAW7 [cytosol] + pmet_HMR_2468 [endoplasmic reticulum] → 12-hydroxy-13-O-D-glucuronoside-octadec-(9Z)-enoate [endoplasmic reticulum] + H+ [endoplasmic reticulum] + UDP [endoplasmic reticulum]
   Genes: UGT1A7

386. (No20)
   5.0875e-08 prot_P22310 [cytosol] + pmet_HMR_2468 [endoplasmic reticulum] → 12-hydroxy-13-O-D-glucuronoside-octadec-(9Z)-enoate [endoplasmic reticulum] + H+ [endoplasmic reticulum] + UDP [endoplasmic reticulum]
   Genes: UGT1A4

387. (arm)
   12,13-hydroxyoctadec-9(z)-enoate + UDP-glucuronate → pmet_HMR_2470  (endoplasmic reticulum)
   Genes: UGT2B10 or UGT2A3 or UGT2B28 or UGT3A1 or UGT2B4 or UGT1A6 or UGT3A2 or UGT2B7 or UGT2A1 or UGT2B15 or UGT2B17 or UGT2B11 or UGT1A5 or UGT1A9 or UGT1A1 or ENSG00000242366 or UGT1A10 or UGT1A3 or UGT1A7 or UGT1A4

388. (No1)
   5.0875e-08 prot_P36537 [cytosol] + pmet_HMR_2470 [endoplasmic reticulum] → 12-O-D-glucuronoside-13-hydroxyoctadec-(9Z)-enoate [endoplasmic reticulum] + H+ [endoplasmic reticulum] + UDP [endoplasmic reticulum]
   Genes: UGT2B10

389. (No2)
   5.0875e-08 prot_Q6UWM9 [cytosol] + pmet_HMR_2470 [endoplasmic reticulum] → 12-O-D-glucuronoside-13-hydroxyoctadec-(9Z)-enoate [endoplasmic reticulum] + H+ [endoplasmic reticulum] + UDP [endoplasmic reticulum]
   Genes: UGT2A3

390. (No3)
   5.0875e-08 prot_Q9BY64 [cytosol] + pmet_HMR_2470 [endoplasmic reticulum] → 12-O-D-glucuronoside-13-hydroxyoctadec-(9Z)-enoate [endoplasmic reticulum] + H+ [endoplasmic reticulum] + UDP [endoplasmic reticulum]
   Genes: UGT2B28

391. (No4)
   5.0875e-08 prot_Q6NUS8 [cytosol] + pmet_HMR_2470 [endoplasmic reticulum] → 12-O-D-glucuronoside-13-hydroxyoctadec-(9Z)-enoate [endoplasmic reticulum] + H+ [endoplasmic reticulum] + UDP [endoplasmic reticulum]
   Genes: UGT3A1

392. (No5)
   5.0875e-08 prot_P06133 [cytosol] + pmet_HMR_2470 [endoplasmic reticulum] → 12-O-D-glucuronoside-13-hydroxyoctadec-(9Z)-enoate [endoplasmic reticulum] + H+ [endoplasmic reticulum] + UDP [endoplasmic reticulum]
   Genes: UGT2B4

393. (No6)
   5.0875e-08 prot_P19224 [cytosol] + pmet_HMR_2470 [endoplasmic reticulum] → 12-O-D-glucuronoside-13-hydroxyoctadec-(9Z)-enoate [endoplasmic reticulum] + H+ [endoplasmic reticulum] + UDP [endoplasmic reticulum]
   Genes: UGT1A6

394. (No7)
   5.0875e-08 prot_Q3SY77 [cytosol] + pmet_HMR_2470 [endoplasmic reticulum] → 12-O-D-glucuronoside-13-hydroxyoctadec-(9Z)-enoate [endoplasmic reticulum] + H+ [endoplasmic reticulum] + UDP [endoplasmic reticulum]
   Genes: UGT3A2

395. (No8)
   5.0875e-08 prot_P16662 [cytosol] + pmet_HMR_2470 [endoplasmic reticulum] → 12-O-D-glucuronoside-13-hydroxyoctadec-(9Z)-enoate [endoplasmic reticulum] + H+ [endoplasmic reticulum] + UDP [endoplasmic reticulum]
   Genes: UGT2B7

396. (No9)
   5.0875e-08 prot_Q9Y4X1 [cytosol] + pmet_HMR_2470 [endoplasmic reticulum] → 12-O-D-glucuronoside-13-hydroxyoctadec-(9Z)-enoate [endoplasmic reticulum] + H+ [endoplasmic reticulum] + UDP [endoplasmic reticulum]
   Genes: UGT2A1

397. (No10)
   5.0875e-08 prot_P54855 [cytosol] + pmet_HMR_2470 [endoplasmic reticulum] → 12-O-D-glucuronoside-13-hydroxyoctadec-(9Z)-enoate [endoplasmic reticulum] + H+ [endoplasmic reticulum] + UDP [endoplasmic reticulum]
   Genes: UGT2B15

398. (No11)
   5.0875e-08 prot_O75795 [cytosol] + pmet_HMR_2470 [endoplasmic reticulum] → 12-O-D-glucuronoside-13-hydroxyoctadec-(9Z)-enoate [endoplasmic reticulum] + H+ [endoplasmic reticulum] + UDP [endoplasmic reticulum]
   Genes: UGT2B17

399. (No12)
   5.0875e-08 prot_O75310 [cytosol] + pmet_HMR_2470 [endoplasmic reticulum] → 12-O-D-glucuronoside-13-hydroxyoctadec-(9Z)-enoate [endoplasmic reticulum] + H+ [endoplasmic reticulum] + UDP [endoplasmic reticulum]
   Genes: UGT2B11

400. (No13)
   5.0875e-08 prot_P35504 [cytosol] + pmet_HMR_2470 [endoplasmic reticulum] → 12-O-D-glucuronoside-13-hydroxyoctadec-(9Z)-enoate [endoplasmic reticulum] + H+ [endoplasmic reticulum] + UDP [endoplasmic reticulum]
   Genes: UGT1A5

401. (No14)
   5.0875e-08 prot_O60656 [cytosol] + pmet_HMR_2470 [endoplasmic reticulum] → 12-O-D-glucuronoside-13-hydroxyoctadec-(9Z)-enoate [endoplasmic reticulum] + H+ [endoplasmic reticulum] + UDP [endoplasmic reticulum]
   Genes: UGT1A9

402. (No15)
   5.0875e-08 prot_P22309 [cytosol] + pmet_HMR_2470 [endoplasmic reticulum] → 12-O-D-glucuronoside-13-hydroxyoctadec-(9Z)-enoate [endoplasmic reticulum] + H+ [endoplasmic reticulum] + UDP [endoplasmic reticulum]
   Genes: UGT1A1

403. (No16)
   5.0875e-08 prot_Q9HAW9 [cytosol] + pmet_HMR_2470 [endoplasmic reticulum] → 12-O-D-glucuronoside-13-hydroxyoctadec-(9Z)-enoate [endoplasmic reticulum] + H+ [endoplasmic reticulum] + UDP [endoplasmic reticulum]
   Genes: ENSG00000242366

404. (No17)
   5.0875e-08 prot_Q9HAW8 [cytosol] + pmet_HMR_2470 [endoplasmic reticulum] → 12-O-D-glucuronoside-13-hydroxyoctadec-(9Z)-enoate [endoplasmic reticulum] + H+ [endoplasmic reticulum] + UDP [endoplasmic reticulum]
   Genes: UGT1A10

405. (No18)
   5.0875e-08 prot_P35503 [cytosol] + pmet_HMR_2470 [endoplasmic reticulum] → 12-O-D-glucuronoside-13-hydroxyoctadec-(9Z)-enoate [endoplasmic reticulum] + H+ [endoplasmic reticulum] + UDP [endoplasmic reticulum]
   Genes: UGT1A3

406. (No19)
   5.0875e-08 prot_Q9HAW7 [cytosol] + pmet_HMR_2470 [endoplasmic reticulum] → 12-O-D-glucuronoside-13-hydroxyoctadec-(9Z)-enoate [endoplasmic reticulum] + H+ [endoplasmic reticulum] + UDP [endoplasmic reticulum]
   Genes: UGT1A7

407. (No20)
   5.0875e-08 prot_P22310 [cytosol] + pmet_HMR_2470 [endoplasmic reticulum] → 12-O-D-glucuronoside-13-hydroxyoctadec-(9Z)-enoate [endoplasmic reticulum] + H+ [endoplasmic reticulum] + UDP [endoplasmic reticulum]
   Genes: UGT1A4

408. (reversible) (arm)
   12,13-hydroxyoctadec-9(z)-enoate → pmet_HMR_2466_REV  (endoplasmic reticulum)
   Genes: EPHX2 or EPHX1

409. (reversible) (No1)
   5.5556e-05 prot_P34913 [cytosol] + pmet_HMR_2466_REV [endoplasmic reticulum] → 12(13)-EpOME [endoplasmic reticulum] + H2O [endoplasmic reticulum]
   Genes: EPHX2

410. (reversible) (No2)
   5.2411e-06 prot_P07099 [cytosol] + pmet_HMR_2466_REV [endoplasmic reticulum] → 12(13)-EpOME [endoplasmic reticulum] + H2O [endoplasmic reticulum]
   Genes: EPHX1

411. (No2)
   5.2411e-06 prot_P07099 [cytosol] + pmet_HMR_2466 [endoplasmic reticulum] → 12,13-hydroxyoctadec-9(z)-enoate [endoplasmic reticulum]
   Genes: EPHX1

412. (No2)
   0.00010808 prot_P10635 [cytosol] + pmet_HMR_2458 [endoplasmic reticulum] → 12(13)-EpOME [endoplasmic reticulum] + H2O [endoplasmic reticulum] + NADP+ [endoplasmic reticulum]
   Genes: CYP2D6

413. (No3)
   0.00010808 prot_P20815 [cytosol] + pmet_HMR_2458 [endoplasmic reticulum] → 12(13)-EpOME [endoplasmic reticulum] + H2O [endoplasmic reticulum] + NADP+ [endoplasmic reticulum]
   Genes: CYP3A5

414. (No4)
   0.00010808 prot_P33260 [cytosol] + pmet_HMR_2458 [endoplasmic reticulum] → 12(13)-EpOME [endoplasmic reticulum] + H2O [endoplasmic reticulum] + NADP+ [endoplasmic reticulum]
   Genes: CYP2C18

415. (No5)
   1.177e-05 prot_P05181 [cytosol] + pmet_HMR_2458 [endoplasmic reticulum] → 12(13)-EpOME [endoplasmic reticulum] + H2O [endoplasmic reticulum] + NADP+ [endoplasmic reticulum]
   Genes: CYP2E1

416. (No6)
   0.00010808 prot_P51589 [cytosol] + pmet_HMR_2458 [endoplasmic reticulum] → 12(13)-EpOME [endoplasmic reticulum] + H2O [endoplasmic reticulum] + NADP+ [endoplasmic reticulum]
   Genes: CYP2J2

417. (No7)
   0.00010808 prot_P11511 [cytosol] + pmet_HMR_2458 [endoplasmic reticulum] → 12(13)-EpOME [endoplasmic reticulum] + H2O [endoplasmic reticulum] + NADP+ [endoplasmic reticulum]
   Genes: CYP19A1

418. (No8)
   0.00010808 prot_Q16678 [cytosol] + pmet_HMR_2458 [endoplasmic reticulum] → 12(13)-EpOME [endoplasmic reticulum] + H2O [endoplasmic reticulum] + NADP+ [endoplasmic reticulum]
   Genes: CYP1B1

419. (No9)
   1.177e-05 prot_P11712 [cytosol] + pmet_HMR_2458 [endoplasmic reticulum] → 12(13)-EpOME [endoplasmic reticulum] + H2O [endoplasmic reticulum] + NADP+ [endoplasmic reticulum]
   Genes: CYP2C9

420. (No10)
   0.00010808 prot_P10632 [cytosol] + pmet_HMR_2458 [endoplasmic reticulum] → 12(13)-EpOME [endoplasmic reticulum] + H2O [endoplasmic reticulum] + NADP+ [endoplasmic reticulum]
   Genes: CYP2C8

421. (No11)
   0.00010808 prot_P04798 [cytosol] + pmet_HMR_2458 [endoplasmic reticulum] → 12(13)-EpOME [endoplasmic reticulum] + H2O [endoplasmic reticulum] + NADP+ [endoplasmic reticulum]
   Genes: CYP1A1

422. (No12)
   0.00010808 prot_P05177 [cytosol] + pmet_HMR_2458 [endoplasmic reticulum] → 12(13)-EpOME [endoplasmic reticulum] + H2O [endoplasmic reticulum] + NADP+ [endoplasmic reticulum]
   Genes: CYP1A2

423. (No13)
   0.00010808 prot_P13584 [cytosol] + pmet_HMR_2458 [endoplasmic reticulum] → 12(13)-EpOME [endoplasmic reticulum] + H2O [endoplasmic reticulum] + NADP+ [endoplasmic reticulum]
   Genes: CYP4B1

424. (No14)
   0.00010808 prot_Q7Z449 [cytosol] + pmet_HMR_2458 [endoplasmic reticulum] → 12(13)-EpOME [endoplasmic reticulum] + H2O [endoplasmic reticulum] + NADP+ [endoplasmic reticulum]
   Genes: CYP2U1

425. (No15)
   0.0022222 prot_P08684 [cytosol] + pmet_HMR_2458 [endoplasmic reticulum] → 12(13)-EpOME [endoplasmic reticulum] + H2O [endoplasmic reticulum] + NADP+ [endoplasmic reticulum]
   Genes: CYP3A4

426. (No16)
   0.00010808 prot_P24462 [cytosol] + pmet_HMR_2458 [endoplasmic reticulum] → 12(13)-EpOME [endoplasmic reticulum] + H2O [endoplasmic reticulum] + NADP+ [endoplasmic reticulum]
   Genes: CYP3A7

427. (No17)
   1.177e-05 prot_P33261 [cytosol] + pmet_HMR_2458 [endoplasmic reticulum] → 12(13)-EpOME [endoplasmic reticulum] + H2O [endoplasmic reticulum] + NADP+ [endoplasmic reticulum]
   Genes: CYP2C19

428. (No18)
   0.00010808 prot_Q96SQ9 [cytosol] + pmet_HMR_2458 [endoplasmic reticulum] → 12(13)-EpOME [endoplasmic reticulum] + H2O [endoplasmic reticulum] + NADP+ [endoplasmic reticulum]
   Genes: CYP2S1

429. (No19)
   0.0006065 prot_Q9HBI6 [cytosol] + pmet_HMR_2458 [endoplasmic reticulum] → 12(13)-EpOME [endoplasmic reticulum] + H2O [endoplasmic reticulum] + NADP+ [endoplasmic reticulum]
   Genes: CYP4F11

430. (No20)
   0.00010808 prot_Q86W10 [cytosol] + pmet_HMR_2458 [endoplasmic reticulum] → 12(13)-EpOME [endoplasmic reticulum] + H2O [endoplasmic reticulum] + NADP+ [endoplasmic reticulum]
   Genes: CYP4Z1

431. (No21)
   0.00010808 prot_Q9HCS2 [cytosol] + pmet_HMR_2458 [endoplasmic reticulum] → 12(13)-EpOME [endoplasmic reticulum] + H2O [endoplasmic reticulum] + NADP+ [endoplasmic reticulum]
   Genes: CYP4F12

432. (No22)
   0.00010808 prot_Q8N118 [cytosol] + pmet_HMR_2458 [endoplasmic reticulum] → 12(13)-EpOME [endoplasmic reticulum] + H2O [endoplasmic reticulum] + NADP+ [endoplasmic reticulum]
   Genes: CYP4X1

433. (No23)
   0.00010808 prot_P98187 [cytosol] + pmet_HMR_2458 [endoplasmic reticulum] → 12(13)-EpOME [endoplasmic reticulum] + H2O [endoplasmic reticulum] + NADP+ [endoplasmic reticulum]
   Genes: CYP4F8

434. (No24)
   1.177e-05 prot_P20813 [cytosol] + pmet_HMR_2458 [endoplasmic reticulum] → 12(13)-EpOME [endoplasmic reticulum] + H2O [endoplasmic reticulum] + NADP+ [endoplasmic reticulum]
   Genes: CYP2B6

435. (No25)
   0.00010808 prot_P24903 [cytosol] + pmet_HMR_2458 [endoplasmic reticulum] → 12(13)-EpOME [endoplasmic reticulum] + H2O [endoplasmic reticulum] + NADP+ [endoplasmic reticulum]
   Genes: CYP2F1

436. (No26)
   0.00010808 prot_Q16696 [cytosol] + pmet_HMR_2458 [endoplasmic reticulum] → 12(13)-EpOME [endoplasmic reticulum] + H2O [endoplasmic reticulum] + NADP+ [endoplasmic reticulum]
   Genes: CYP2A13

437. (No27)
   0.00010808 prot_P20853 [cytosol] + pmet_HMR_2458 [endoplasmic reticulum] → 12(13)-EpOME [endoplasmic reticulum] + H2O [endoplasmic reticulum] + NADP+ [endoplasmic reticulum]
   Genes: CYP2A7

438. (No28)
   1.177e-05 prot_P11509 [cytosol] + pmet_HMR_2458 [endoplasmic reticulum] → 12(13)-EpOME [endoplasmic reticulum] + H2O [endoplasmic reticulum] + NADP+ [endoplasmic reticulum]
   Genes: CYP2A6

Subsystem: Linoleate metabolism